Glycine biosynthesis in Polynucleobacter wuianus

Class: Amino-acid biosynthesis. Proteins placed by automatic annotation (unreviewed entries).

Sub-pathway: glycine from L-serine
Step 1 of 1: glycine hydroxymethyltransferase (EC 2.1.2.1). Genes: glyA (A8O14_01490, A0A191UD46)
  (6R)-5,10-methylene-5,6,7,8-tetrahydrofolate + glycine + H2O = (6S)-5,6,7,8-tetrahydrofolate + L-serine [RHEA:15481]
